Organism: Methanobrevibacter filiformis. Proteins placed by automatic annotation (unreviewed entries).

Sub-pathway: D-glyceraldehyde 3-phosphate from glycerone phosphate
Step 1 of 1: triose-phosphate isomerase (EC 5.3.1.1). Genes: tpiA (MBFIL_04990, A0A166EIE8)
  D-glyceraldehyde 3-phosphate = dihydroxyacetone phosphate [RHEA:18585]

Sub-pathway: pyruvate from D-glyceraldehyde 3-phosphate
Step 1 of 5: glyceraldehyde-3-phosphate dehydrogenase (phosphorylating) (EC 1.2.1.12); glyceraldehyde-3-phosphate dehydrogenase (NAD(P)(+)) (phosphorylating) (EC 1.2.1.59). Genes: gap (MBFIL_14160, A0A162FKW7)
  D-glyceraldehyde 3-phosphate + phosphate + NAD(+) = (2R)-3-phospho-glyceroyl phosphate + NADH + H(+) [RHEA:10300]
  D-glyceraldehyde 3-phosphate + phosphate + NADP(+) = (2R)-3-phospho-glyceroyl phosphate + NADPH + H(+) [RHEA:10296]
Step 2 of 5: phosphoglycerate kinase (EC 2.7.2.3). Genes: pgk (MBFIL_04980, A0A166EID7)
  (2R)-3-phosphoglycerate + ATP = (2R)-3-phospho-glyceroyl phosphate + ADP [RHEA:14801]
Step 3 of 5: phosphoglycerate mutase (2,3-diphosphoglycerate-dependent) (EC 5.4.2.11); phosphoglycerate mutase (2,3-diphosphoglycerate-independent) (EC 5.4.2.12). Genes: apgM (MBFIL_12480, A0A162FEX3), gpmI (MBFIL_00610, A0A166FDX9)
  (2R)-2-phosphoglycerate = (2R)-3-phosphoglycerate [RHEA:15901]
Step 4 of 5: phosphopyruvate hydratase (EC 4.2.1.11). Genes: eno (MBFIL_13990, A0A166A584)
  (2R)-2-phosphoglycerate = phosphoenolpyruvate + H2O [RHEA:10164]

Pathway: glycolysis (carbohydrate degradation) in Methanobrevibacter filiformis.
